Chorismate biosynthesis in Achromobacter anxifer

Class: Metabolic intermediate biosynthesis. Proteins placed by automatic annotation (unreviewed entries).

Sub-pathway: chorismate from D-erythrose 4-phosphate and phosphoenolpyruvate
Step 1 of 7: 3-deoxy-7-phosphoheptulonate synthase (EC 2.5.1.54). Genes: aroG_1 (LMG26858_00794, A0A6S7C630), aroG_2 (LMG26858_03486, A0A6S7DDN4)
  D-erythrose 4-phosphate + phosphoenolpyruvate + H2O = 7-phospho-2-dehydro-3-deoxy-D-arabino-heptonate + phosphate [RHEA:14717]
Step 2 of 7: 3-dehydroquinate synthase (EC 4.2.3.4). Genes: aroB (LMG26858_00576, A0A6S7C2J1)
  7-phospho-2-dehydro-3-deoxy-D-arabino-heptonate = 3-dehydroquinate + phosphate [RHEA:21968]
Step 3 of 7: 3-dehydroquinate dehydratase (EC 4.2.1.10). Genes: aroQ (LMG26858_00046, A0A6S7BUS4), aroQ1 (LMG26858_02893, A0A6S7DZA6)
  3-dehydroquinate = 3-dehydroshikimate + H2O [RHEA:21096]
Step 5 of 7: shikimate kinase (EC 2.7.1.71). Genes: aroK_1 (LMG26858_00575, A0A6S7C1X6), aroK_2 (LMG26858_01702, A0A6S7CIE4)
  shikimate + ATP = 3-phosphoshikimate + ADP + H(+) [RHEA:13121]
Step 6 of 7: 3-phosphoshikimate 1-carboxyvinyltransferase (EC 2.5.1.19). Genes: aroA (LMG26858_01490, A0A6S7CHZ2)
  3-phosphoshikimate + phosphoenolpyruvate = 5-O-(1-carboxyvinyl)-3-phosphoshikimate + phosphate [RHEA:21256]
Step 7 of 7: chorismate synthase (EC 4.2.3.5). Genes: aroC (LMG26858_02518, A0A6S7CXR4)
  5-O-(1-carboxyvinyl)-3-phosphoshikimate = chorismate + phosphate [RHEA:21020]
